MapMan bin: Coenzyme metabolism > tetrapyrrol biosynthesis > uroporphyrinogen III formation > porphobilinogen synthase
Species: Eragrostis curvula
Database: MapMan bin assignment (PLAZA 5.0)
Identifier: 7.12.2.1
Parent bin: Coenzyme metabolism > tetrapyrrol biosynthesis > uroporphyrinogen III formation

Genes assigned to this bin (2):
- EJB05_41038
- EJB05_41069
